Type II secretion/Type IV pili in Abyssicoccus albus S31

Genome GCF_001989575.1 (Bacilli); 4 of 27 orthologous groups present.

- GspE, Type II secretion system/type IV pilus assembly ATPase GspE/PulE/PilB (COG2804): BVH56_RS03740 (WP_077140170.1, 341 aa)
- GspF, Type II secretion system/type IV pilus membrane platform protein GspF/PulF/PilC (COG1459): BVH56_RS03745 (WP_077140171.1, 346 aa)
- GspO, Type II secretion system/type IV prepilin peptidase GspO/PulO/PilD (COG1989): BVH56_RS03125 (WP_077140063.1, 239 aa)
- PilF, Type IV pilus assembly pilotin PilF, contains TPR repeats (COG3063): BVH56_RS04095 (WP_077140235.1, 429 aa)
Not found in this genome: EpsS (COG6003), FimT (COG4970), GspC (COG3031), GspD (COG1450), GspL (COG4972), GspM (COG3166), GspN (COG6001), GspO (COG2165), GspS (COG6002), ComE (COG4796), PulJ (COG4795), PilO (COG3167), FimV (COG3170), PilA (COG4969), PilE (COG4968), PilJ (COG6004), PilT (COG2805), PilV (COG4967), PilW (COG4966), PilX (COG4726), PilY1 (COG3419), PilX2 (COG6006), PilY2 (COG6005)
